Glycine biosynthesis in Thiolapillus brandeum

Class: Amino-acid biosynthesis. Proteins placed by automatic annotation (unreviewed entries).

Sub-pathway: glycine from L-serine
Step 1 of 1: glycine hydroxymethyltransferase (EC 2.1.2.1). Genes: glyA (TBH_C0835, A0A7U6GHK5)
  (6R)-5,10-methylene-5,6,7,8-tetrahydrofolate + glycine + H2O = (6S)-5,6,7,8-tetrahydrofolate + L-serine [RHEA:15481]
